UMP biosynthesis via salvage pathway in Oceanobacillus oncorhynchi

Class: Pyrimidine metabolism. Proteins placed by automatic annotation (unreviewed entries).

Sub-pathway: UMP from uracil
Step 1 of 1: uracil phosphoribosyltransferase (EC 2.4.2.9). Genes: upp (BN997_00577, A0A0A1MCJ5)
  UMP + diphosphate = 5-phospho-alpha-D-ribose 1-diphosphate + uracil [RHEA:13017]

Sub-pathway: UMP from uridine
Step 1 of 1: uridine/cytidine kinase (EC 2.7.1.48). Genes: udk_3 (BN997_03764, A0A0A1MLB1)
  cytidine + ATP = CMP + ADP + H(+) [RHEA:24674]
  uridine + ATP = UMP + ADP + H(+) [RHEA:16825]
